XMP biosynthesis via de novo pathway in Phocoena sinus

Class: Purine metabolism. Proteins placed by automatic annotation (unreviewed entries).

Sub-pathway: XMP from IMP
Step 1 of 1: IMP dehydrogenase (EC 1.1.1.205). Genes: IMPDH2 (A0A8C9BA58), LOC116749208 (A0A8C9BBH3), IMPDH1 (A0A8C9CQX9)
  IMP + NAD(+) + H2O = XMP + NADH + H(+) [RHEA:11708]

Not placed at a step:
Other members. Genes: ENSPSNG00000001190.1 (A0A8C9B3A9)
